Pathway: Xylene degradation - Paenibacillus urinalis
KEGG pathway pui00622
Organism: Paenibacillus urinalis (Prokaryotes > Bacteria > Bacilli > Paenibacillus)
Projected from a reference pathway through KEGG orthologs, so not all of it need apply to this organism.
Class: Metabolism > Xenobiotics biodegradation and metabolism

Reactions
4-Hydroxy-2-oxopentanoate => Pyruvate + Acetaldehyde. Acetaldehyde + Pyruvate <=> 4-Hydroxy-2-oxopentanoate (R00750, EC 4.1.3.39). Catalysed by 4-hydroxy 2-oxovalerate aldolase: PUW25_07540.
4-Methylcatechol => 2-Hydroxy-5-methyl-cis,cis-muconic semialdehyde. 4-Methylcatechol + Oxygen <=> 2-Hydroxy-5-methyl-cis,cis-muconic semialdehyde (R05295, EC 1.13.11.2). Catalysed by catechol 2,3-dioxygenase: PUW25_05685.
2,3-Dihydroxytoluene => 2-Hydroxy-6-keto-2,4-heptadienoate. 2,3-Dihydroxytoluene + Oxygen <=> 2-Hydroxy-6-keto-2,4-heptadienoate (R04089, EC 1.13.11.2). Catalysed by catechol 2,3-dioxygenase: PUW25_05685.
